One subsystem of Path2Models BMID000000141766, a genome-scale metabolic model of Thermoanaerobacter brockii subsp. finnii (strain ATCC 43586 / DSM 3389 / AKO-1): 2 reactions and 3 genes.
The model assigns no subsystems; reactions are grouped by the KEGG pathway of their KEGG reaction, so a group may be only a fragment of its pathway. Arrows are two-way because the pipeline did not curate directions.

- H(+) + D-alanyl-D-alanine + ADP + phosphate <=> 2 D-alanine zwitterion + ATP in the intracellular. D-alanine:D-alanine ligase (ADP-forming) (EC 6.3.2.4), encoded by Thebr_0193 or Thebr_2222. KEGG R01150.
- D-alanine zwitterion <=> L-alanine zwitterion in the intracellular. alanine racemase (EC 5.1.1.1), encoded by Thebr_0499. KEGG R00401.

Genes: Thebr_0193, Thebr_2222, Thebr_0499

Subsystem: D-Alanine metabolism